Target: Ddx3x
Organism: Mus musculus (translated from human by orthology)
Identifier: Q62167
Protein name: ATP-dependent RNA helicase DDX3X

Regulation collected from pathway and interaction resources:
- Phosphorylation at Thr204 by Cdk1 [SIGNOR; PMID 16280325]
- Phosphorylation at Thr323 by Cdk1 [HPRD, KEA, PhosphoSite, SIGNOR, phosphoELM; PMID 16280325]; Ccnb1 [SIGNOR; PMID 16280325]
- Phosphorylation at Ser594 by Aurkb [HPRD, PhosphoSite]